Pathway: D-Amino acid metabolism - Gulosibacter sediminis
KEGG pathway gsd00470
Organism: Gulosibacter sediminis (Prokaryotes > Bacteria > Actinomycetota > Gulosibacter)
Genes are placed on KEGG's reference pathway by orthology. The organism may not use every step.
Class: Metabolism > Metabolism of other amino acids

Reactions
cis-4-Hydroxy-D-proline => 1-Pyrroline-4-hydroxy-2-carboxylate. cis-4-Hydroxy-D-proline + Acceptor <=> 1-Pyrroline-4-hydroxy-2-carboxylate + Reduced acceptor (R11428, EC 1.5.99.-). Catalysed by D-hydroxyproline dehydrogenase subunit alpha: M3M28_02840.
1-Pyrroline-4-hydroxy-2-carboxylate => 2,5-Dioxopentanoate. 1-Pyrroline-4-hydroxy-2-carboxylate + H2O <=> 2,5-Dioxopentanoate + Ammonia (R02280, EC 3.5.4.22). Catalysed by 1-pyrroline-4-hydroxy-2-carboxylate deaminase: M3M28_02805.
2,5-Dioxopentanoate => 2-Oxoglutarate. 2,5-Dioxopentanoate + NADP+ + H2O <=> 2-Oxoglutarate + NADPH + H+ (R00264, EC 1.2.1.26). Catalysed by 2,5-dioxopentanoate dehydrogenase: M3M28_01705.
D-Arginine => D-Ornithine. D-Arginine + H2O <=> D-Ornithine + Urea (R02458, EC 3.5.3.10). Catalysed by guanidinobutyrase / D-arginase: speB (M3M28_09095).
L-Alanine <=> D-Alanine (R00401, EC 5.1.1.1). Catalysed by alanine racemase: M3M28_09620.
D-Alanine => D-Alanyl-D-alanine. ATP + 2 D-Alanine <=> ADP + Orthophosphate + D-Alanyl-D-alanine (R01150, EC 6.3.2.4). Catalysed by D-alanine-D-alanine ligase: M3M28_12320, M3M28_02410.
D-Glutamine => D-Glutamate. D-Glutamine + H2O <=> D-Glutamate + Ammonia (R01579, EC 3.5.1.2). Catalysed by glutaminase: glsA (M3M28_05090); phosphoribosylformylglycinamidine synthase subunit PurQ / glutaminase: purQ (M3M28_00560).
D-Glutamate => UDP-N-acetylmuramoyl-L-alanyl-D-glutamate. ATP + UDP-N-acetylmuramoyl-L-alanine + D-Glutamate <=> ADP + Orthophosphate + UDP-N-acetylmuramoyl-L-alanyl-D-glutamate (R02783, EC 6.3.2.9). Catalysed by UDP-N-acetylmuramoylalanine--D-glutamate ligase: murD (M3M28_07385).
L-Glutamate <=> D-Glutamate (R00260, EC 5.1.1.3). Catalysed by glutamate racemase: murI (M3M28_05255).
D-Phenylalanine => Phenylpyruvate. D-Phenylalanine + H2O + Quinone <=> Phenylpyruvate + Ammonia + Hydroquinone (R01374, EC 1.4.5.1). Catalysed by D-amino-acid dehydrogenase: M3M28_11540, M3M28_00345.
L-Proline <=> D-Proline (R01255, EC 5.1.1.4). Catalysed by proline racemase: M3M28_02845.
LL-2,6-Diaminoheptanedioate <=> meso-2,6-Diaminoheptanedioate (R02735, EC 5.1.1.7). Catalysed by diaminopimelate epimerase: dapF (M3M28_08310).
meso-2,6-Diaminoheptanedioate => L-Lysine. meso-2,6-Diaminoheptanedioate <=> L-Lysine + CO2 (R00451, EC 4.1.1.20). Catalysed by diaminopimelate decarboxylase: lysA (M3M28_05505), M3M28_09795, lysA (M3M28_10385).
